A KEGG organism pathway
Organism: Octadecabacter sp. SW4 (Prokaryotes > Bacteria > Alphaproteobacteria > Octadecabacter)
Genes are placed on KEGG's reference pathway by orthology. The organism may not use every step.

[Reaction sequence 1 (genes listed for only part of it)]
1. D-Glucose 1-phosphate => UDP-glucose. UTP + D-Glucose 1-phosphate <=> Diphosphate + UDP-glucose (R00289, EC 2.7.7.9). Catalysed by UTP--glucose-1-phosphate uridylyltransferase: galU (FTO60_15780).
2. UDP-glucose => Amylose. Reaction R00292. No gene is listed for this step.
3. From the substrate of step 1: D-Glucose 1-phosphate => ADP-glucose. ATP + D-Glucose 1-phosphate <=> Diphosphate + ADP-glucose (R00948, EC 2.7.7.27). Catalysed by glucose-1-phosphate adenylyltransferase: glgC (FTO60_10245).
4. ADP-glucose => Amylose. ADP-glucose + Amylose <=> ADP + Amylose (R02421, EC 2.4.1.21). Catalysed by starch synthase: glgA (FTO60_10240).
5. Amylose <=> Starch (R02110, EC 2.4.1.18). Catalysed by 1,4-alpha-glucan branching enzyme: glgB (FTO60_10250).

[Reaction sequence 2]
1. Starch => D-Glucose 1-phosphate. Starch + Orthophosphate <=> Amylose + D-Glucose 1-phosphate (R02111, EC 2.4.1.1). Catalysed by glycogen phosphorylase: FTO60_10255.
2. D-Glucose 1-phosphate <=> D-Glucose 6-phosphate (R08639, EC 5.4.2.2). Catalysed by phosphoglucomutase: FTO60_10230.

[Further reactions]
  Starch => Maltodextrin. Starch + n H2O <=> (n+1) Maltodextrin (R11261, EC 3.2.1.68). Catalysed by isoamylase: glgX (FTO60_10235).
  D-Glucose 1-phosphate => CDP-glucose. CTP + D-Glucose 1-phosphate <=> Diphosphate + CDP-glucose (R00956, EC 2.7.7.33). Catalysed by glucose-1-phosphate cytidylyltransferase: FTO60_05850.
  D-Glucose => D-Glucose 6-phosphate. ATP + D-Glucose <=> ADP + D-Glucose 6-phosphate (R00299, EC 2.7.1.2). Catalysed by glucokinase: FTO60_08035.
  D-Glucose 6-phosphate <=> D-Fructose 6-phosphate (R00771, EC 5.3.1.9). Catalysed by glucose-6-phosphate isomerase: FTO60_08090.
  Maltose => D-Glucose. Maltose + H2O <=> 2 D-Glucose (R00028, EC 3.2.1.20). Catalysed by alpha-glucosidase: FTO60_10260.
  Sucrose => D-Glucose + D-Fructose. Sucrose + H2O <=> D-Fructose + D-Glucose (R00801, EC 3.2.1.20, 3.2.1.26). Catalysed by alpha-glucosidase: FTO60_10260; beta-fructofuranosidase: FTO60_03950.
  D-Fructose => D-Fructose 6-phosphate. ATP + D-Fructose <=> ADP + D-Fructose 6-phosphate (R00760, EC 2.7.1.4). Catalysed by fructokinase: FTO60_11365.
  Sucrose 6-phosphate => D-Fructose + D-Glucose 6-phosphate. Sucrose 6-phosphate + H2O <=> D-Fructose + D-Glucose 6-phosphate (R03921, EC 3.2.1.26). Catalysed by beta-fructofuranosidase: FTO60_03950.
  Sucrose => D-Fructose + Amylose. Sucrose + Amylose <=> D-Fructose + Amylose (R01823, EC 2.4.1.4). Catalysed by amylosucrase: FTO60_10225.

[Compounds on the reference map, across all species]
UDP-glucose; D-Glucose; D-Fructose 6-phosphate; Sucrose; D-Glucose 6-phosphate; D-Fructose; D-Glucose 1-phosphate; Cellobiose; Maltose; Isomaltose; Starch; Dextran; GDP-glucose; ADP-glucose; CDP-glucose; beta-D-Glucose 1-phosphate; alpha,alpha'-Trehalose 6-phosphate; Amylose; Dextrin; Cellulose; beta-D-Glucoside; 1,3-beta-D-Glucan; Cyclomaltodextrin; alpha,alpha-Trehalose; alpha-D-Glucose 1,6-bisphosphate; Levanbiose; Cellodextrin; Maltodextrin; Sucrose 6'-phosphate; Maltose 6'-phosphate; (2,1-beta-D-Fructosyl)n; 6-Phospho-beta-D-glucosyl-(1,4)-D-glucose; 3-Ketosucrose; Levan; 1-alpha-D-[(1->4)-alpha-D-Glucosyl](n-1)-alpha-D-glucopyranoside; Sucrose 6-phosphate; alpha-Maltose 1-phosphate

Name of this pathway: Starch and sucrose metabolism - Octadecabacter sp. SW4
KEGG pathway oct00500
Class: Metabolism > Carbohydrate metabolism

[Modules complete in this genome]
  Glycogen biosynthesis, glucose-1P => glycogen/starch (M00854)

[Related pathways]
  Glycolysis / Gluconeogenesis; Mycolic acid biosynthesis; Amino sugar and nucleotide sugar metabolism
